7,8-dihydroneopterin triphosphate biosynthesis in Acinetobacter halotolerans

Class: Cofactor biosynthesis. Proteins placed by automatic annotation (unreviewed entries).

Sub-pathway: 7,8-dihydroneopterin triphosphate from GTP
Step 1 of 1: GTP cyclohydrolase I (EC 3.5.4.16). Genes: folE (EXE30_10500, A0A4Q6X9N9), folE2 (EXE30_15530, A0A4Q6XEJ5)
  GTP + H2O = 7,8-dihydroneopterin 3'-triphosphate + formate + H(+) [RHEA:17473]
